Fatty acid beta-oxidation in Rossellomorea marisflavi

Class: Lipid metabolism. Proteins placed by automatic annotation (unreviewed entries).

Member: 3-hydroxyacyl-CoA dehydrogenase (EC 1.1.1.35). Genes: AF331_17210 (A0A0M0G2P0)
  a (3S)-3-hydroxyacyl-CoA + NAD(+) = a 3-oxoacyl-CoA + NADH + H(+) [RHEA:22432]
